One subsystem of EMBL GEMs Actinoplanes globisporus DSM 43857, a genome-scale metabolic model of Actinoplanes globisporus DSM 43857: 4 reactions and 2 genes.
The model file names no subsystems; reactions are grouped by the subsystem or pathway that their identifiers have in BiGG, VMH, KEGG or MetaCyc, so a group may be only a fragment of its pathway.

1. D-glucarate transport via proton symport, reversible
   D-Glucarate [extracellular space] + H+ [extracellular space] <=> D-Glucarate [cytosol] + H+ [cytosol]

2. 4-aminobutyrate/glutamate antiport
   4-Aminobutanoate [cytosol] + L-Glutamate [extracellular space] <=> L-Glutamate [cytosol] + 4-Aminobutanoate [extracellular space]
   Genes: WP_040433769.1

3. 3-hydroxycinnamic acid transport via proton symport, reversible
   3-hydroxycinnamic acid [extracellular space] + H+ [extracellular space] <=> 3-hydroxycinnamic acid [cytosol] + H+ [cytosol]
   Genes: WP_020509011.1

4. 3-(3-hydroxyphenyl)propionate transport via proton symport, reversible
   3-(3-hydroxy-phenyl)propionate [extracellular space] + H+ [extracellular space] <=> 3-(3-hydroxy-phenyl)propionate [cytosol] + H+ [cytosol]
   Genes: WP_020509011.1

Subsystem: Putative Transporters